MapMan bin: Nucleotide metabolism > deoxynucleotides > catabolism > dCMP deaminase
Species: Lotus japonicus
Database: MapMan bin assignment (MapMan store resource 543)
Identifier: 6.3.3.1
Parent bin: Nucleotide metabolism > deoxynucleotides > catabolism

Genes assigned to this bin (1):
- lotjagi4g1v0221700
